Organism: Eragrostis curvula
Source: MapMan bin assignment (PLAZA 5.0)

Genes assigned to this bin (1):
- EJB05_32291

MapMan bin: Protein biosynthesis > aminoacyl-tRNA synthetase activities > phenylalanine-tRNA ligase heterodimer > subunit beta
Identifier: 17.2.16.2
Parent bin: Protein biosynthesis > aminoacyl-tRNA synthetase activities > phenylalanine-tRNA ligase heterodimer
